Folate biosynthesis in Exiguobacterium sibiricum 255-15

Genome GCF_000019905.1 (Bacilli); 8 of 9 orthologous groups present.

- FolE2, GTP cyclohydrolase II (COG1469; EC 3.5.4.16): EXIG_RS01385 (WP_012369140.1, 301 aa)
- NIF3, GTP cyclohydrolase II (COG0327; EC 3.5.4.16): EXIG_RS04500 (WP_012369739.1, 371 aa)
- PhoA, Alkaline phosphatase (COG1785; EC 3.1.3.1): EXIG_RS13765 (WP_012371574.1, 452 aa)
- FolB, Dihydroneopterin aldolase (COG1539; EC 4.1.2.25): EXIG_RS00435 (WP_012368974.1, 123 aa)
- FolK, 7,8-dihydro-6-hydroxymethylpterin-pyrophosphokinase (COG0801; EC 2.7.6.3): EXIG_RS00440 (WP_012368975.1, 163 aa)
- FolP, Dihydropteroate synthase (COG0294; EC 2.5.1.15): EXIG_RS00430 (WP_012368973.1, 263 aa)
- FolC, Folylpolyglutamate synthase/Dihydrofolate synthase (COG0285; EC 6.3.2.12;EC 6.3.2.17): EXIG_RS10885 (WP_012371001.1, 416 aa)
- FolA, Dihydrofolate reductase (COG0262; EC 1.5.1.3): EXIG_RS07585 (WP_012370343.1, 173 aa), EXIG_RS08960 (WP_012370612.1, 161 aa), EXIG_RS16180 (WP_052294391.1, 109 aa)
Not found in this genome: FolE (COG0302)
